# Adenosylcobalamin Salvage from Cobinamide (SMP0451616, PW468834)

Organism: Escherichia coli (strain 55989 / EAEC)
Category: Metabolite Pathway / Metabolic
Propagated by homology from SMP0001898

## Summary
Cobinamide is incorporated from the extracellular space through a transport system into the cytosol. Once inside the cytosol, cobinamide interacts with ATP through a cobinamide adenosyl transferase resulting in the release of a triphosphate and an adenosylcobinamide. The latter compound is then phosphorylated through an ATP-dependent cobinamide kinase resulting in the release of ADP, a hydrogen ion and adenosyl-cobinamide phosphate. This last compound then interacts with GTP and a hydrogen ion through a cobinamide-P guanylyltransferase resulting in the release of a pyrophosphate and an adenosylcobinamide-GDP. A dimethylbenzimidazole interacts with a nicotinate D-ribonucleotide through a nicotinate-nucleotide dimethylbenzumidazole phosphoribosyltransferase resulting in the release of a nicotinate, a hydrogen ion and an alpha-ribazole 5' phosphate. The adenosylcobinamide-GDP and the alpha-ribazole 5' phosphate interact together through a cobalamin 5' phosphate synthase resulting in the release of a hydrogen ion, a GMP and Adenosylcobalamin 5'-phosphate. The latter compound then interacts with a water molecule through an adenosylcbalamin 5' phosphate phosphatase resulting in the release of a phosphate and a coenzyme B12. Likewise a cobalamin molecule can interact with ATP through a cobalamin adenosyltransferase resulting in the release of a triphosphate and a coenzyme B12

## Proteins
Vitamin B12 import ATP-binding protein BtuD; Protein tonB; Biopolymer transport protein exbB; Biopolymer transport protein exbD; Adenosylcobinamide-GDP ribazoletransferase; Alpha-ribazole phosphatase

## Genes in the diagram
fecD, btuD, cirA, tonB, exbB, exbD, cobU, hsrA, cobS, phpB, btuR, fecB

## Compounds and other labels in the diagram
Adenosine diphosphate; Adenosine triphosphate; Adenosylcobalamin; adenosylcobalamin 5'-phosphate; Adenosyl cobinamide; Adenosylcobinamide-GDP; Adenosyl cobinamide phosphate; Cobalamin; Cobinamide; coenzyme B12; Cyanocobalamin; Dimethylbenzimidazole; Guanosine triphosphate; Hydrogen Ion; N1-(5-Phospho-a-D-ribosyl)-5,6-dimethylbenzimidazole; nicotinate β-D-ribonucleotide; Nicotinic acid; Phosphate; Protein; Pyrophosphate; Triphosphate; Water